AGORA2 Staphylococcus capitis SK14: Biotin metabolism
Organism: Staphylococcus capitis SK14
7 reactions and 9 genes.

1. Biotin-amide amidohydrolase
   Biotin amide + H2O ⇌ Biotin + Ammonium  (cytosol)
   Genes: STACA0001_RS00730 or STACA0001_RS10020 or WP_002432525.1

2. Biotin-[Acetyl Coenzyme A-Carboxylase] Ligase, EC 6.2.1.11, 6.3.4.10, 6.3.4.11, 6.3.4.15, 6.3.4.9
   ATP + Biotin + H+ → Biotinyl-5-AMP + Diphosphate  (cytosol)
   Genes: STACA0001_RS10810

3. biotin-[acetyl-CoA-carboxylase] ligase, irreversible, EC 6.2.1.11, 6.3.4.9, 6.3.4.10, 6.3.4.11, 6.3.4.15
   Biotinyl-5-AMP + Diphosphate → ATP + Biotin + H+  (cytosol)
   Genes: STACA0001_RS10810

4. Holocarboxylase Synthestase (Biotin Protein Ligase)
   Apocarboxylase (Lys residue) + Biotinyl-5-AMP → AMP + Holocarboxylase (biotin covalent bound to Lys residue of apoC) + H+  (cytosol)
   Genes: STACA0001_RS10810

5. biotin-carboxyl-carrier-protein:carbon-dioxide ligase (ADP-forming)
   Holocarboxylase (biotin covalent bound to Lys residue of apoC) + ATP + Bicarbonate → ADP + Carboxybiotin-carboxyl-carrier protein + H+ + phosphate  (cytosol)
   Genes: (STACA0001_RS05265 and STACA0001_RS05260 and unknown gene and STACA0001_RS04965) or WP_002435349.1

6. Biotinidase (Biotin), EC 3.5.1.12
   Biocytin + H2O → Biotin + L-lysine  (cytosol)
   Genes: STACA0001_RS10020 or WP_002432525.1 or STACA0001_RS00730

7. Biotin synthase, EC 2.8.1.6
   S-Adenosyl-L-methionine + Dethiobiotin + Sulfur → Biotin + 5-Deoxyadenosine + H+ + L-methionine  (cytosol)
   Genes: 553212.3.1434.peg